farnesylcysteine salvage pathway

Organism: Oryza meridionalis
Source: OmeridionalisCyc enzyme list, placed on PMN pathways by enzyme name (computationally predicted pathway/genome database)

Identifier: PWY-6577
Synonyms: farnesylcysteine detoxification pathway; (E,E)-farnesyl diphosphate biosynthesis II; all trans-farnesyl diphosphate biosynthesis II; farnesylcysteine from farnesylated protein salvage pathway
Pathway class: All-Trans-Farnesyl-PP-Biosynthesis; Detoxification
Evidence in the reference record: computational

Summary (from the reference record of this pathway):
Protein prenylation is an important regulatory modification that can often affect the ability of proteins to interact with membranes or other proteins. Through a series of successive reactions, prenylated proteins typically end up with a C-terminal cysteine residue bearing a farnesylcysteine or geranylgeranylcysteine methyl ester. Therefore, during the process of prenylated protein degradation, S-(2E,6E)-farnesyl-L-cysteine or all-trans-geranylgeranylcysteine are typically released [PMID 17425716, 19969520]. The pathway depicted here shows a way that these isoprenylcysteine compounds can be recycled for further use in the cell while preventing the accumulation of potentially dangerous substances. For instance, free S-(2E,6E)-farnesyl-L-cysteine can cause problems for cells by acting as a competitive inhibitor of regulatory isoprenylcysteine methyltransferases (ICMTs) that modify prenylated proteins [PMID 19969520]. And, 2-trans,-6-trans-farnesol can be toxic at high levels [PMID 10938345]. Meanwhile, (2E,6E)-farnesyl diphosphate is an important compound used for protein prenylation, sterol biosynthesis, and sesquiterpene biosynthesis [PMID 10557276]. Although this pathway has been hypothesized to occur in Arabidopsis thaliana col and other important enzymatic activities associated with the pathway have been detected in Nicotiana tabacum and Ipomoea batatas, there is no direct evidence for all of the enzymes present in the pathway in any one species. It is also unclear what other species this pathway is likely to exist in. Given the widespread occurence of prenylated proteins and biosynthetic pathways that utilize (2E,6E)-farnesyl diphosphate in the plant kingdom, numerous plant species may use this pathway. However, there are alternative mechanisms for metabolizing S-(2E,6E)-farnesyl-L-cysteine and farnesylcysteine methyl esters that depend on the activity of flavin-dependent monooxygenases or cysteine Β-lyases shown to exist in pigs and rats [PMID 8199308, 2318851] which may also exist in some plants. Yeast also certainly generate farnesylated proteins [PMID 1917931], but the fate of S-(2E,6E)-farnesyl-L-cysteine and farnesylcysteine methyl esters in fungi is unknown. Currently, there is no evidence for the existence of this pathway in prokaryotes. Interestingly, blocks in early steps in this pathway can affect biological processes that depend on protein prenylation. For instance, abscisic acid (ABA)-mediated signaling in Arabidopsis thaliana col involves the targeted methylation of the farnesylcysteine residue on prenylated proteins via isoprenylcysteine methyltransferases (ICMTs). Normal ABA signaling is disrupted when mutants with lowered farnesylcysteine lyase activity have elevated levels of free S-(2E,6E)-farnesyl-L-cysteine that acts as a competitive inhibitor of ICMTs [PMID 17425716, 19969520].

Steps:
1. S-(2E,6E)-farnesyl-L-cysteine + dioxygen + H2O => (2E,6E)-farnesal + L-cysteine + hydrogen peroxide (EC 1.8.3.6; RXN-11623)
   no enzyme is linked to this step in the database
2. (2E,6E)-farnesal + NADPH + H+ => (2E,6E)-farnesol + NADP+ (EC 1.1.1.216; FARNESOL-DEHYDROGENASE-RXN)
   no enzyme is linked to this step in the database
3. CTP + (2E,6E)-farnesol => CDP + (2E,6E)-farnesyl phosphate + H+ (EC 2.7.1.216; RXN-11625)
   enzyme: farnesol kinase, encoded by OMERI01G33160, OMERI11G00620
4. (2E,6E)-farnesyl phosphate + CTP => (2E,6E)-farnesyl diphosphate + CDP (EC 2.7.4.32; RXN-11626)
   no enzyme is linked to this step in the database

Genes (2): OMERI01G33160, OMERI11G00620
